Organism: Aequorivita aquimaris. Proteins placed by automatic annotation (unreviewed entries).

Sub-pathway: D-glyceraldehyde 3-phosphate and acetaldehyde from 2-deoxy-alpha-D-ribose 1-phosphate
Step 2 of 2: deoxyribose-phosphate aldolase (EC 4.1.2.4). Genes: deoC (LS48_01740, A0A137RM58)
  2-deoxy-D-ribose 5-phosphate = D-glyceraldehyde 3-phosphate + acetaldehyde [RHEA:12821]

Pathway: 2-deoxy-D-ribose 1-phosphate degradation (carbohydrate degradation) in Aequorivita aquimaris.
